A KEGG organism pathway
Organism: Providencia heimbachae (Prokaryotes > Bacteria > Enterobacteria > Providencia)
The steps and any description are KEGG's general ones. This genome's genes are matched to them by orthology.

Reactions
- Acetyl-CoA => Malonyl-CoA. ATP + Acetyl-CoA + HCO3- <=> ADP + Orthophosphate + Malonyl-CoA (R00742, EC 6.4.1.2). Catalysed by acetyl-CoA/propionyl-CoA/long-chain acyl-CoA carboxylase, biotin carboxylase, biotin carboxyl carrier protein: accC_1 (NCTC12003_01599).
- Malonyl-CoA + Acyl-carrier protein => Malonyl-[acyl-carrier protein]. Malonyl-CoA + Acyl-carrier protein <=> CoA + Malonyl-[acyl-carrier protein] (R01626, EC 2.3.1.39). Catalysed by [acyl-carrier-protein] S-malonyltransferase: fabD (NCTC12003_01663).
- Very-long-chain acyl-CoA => Very-long-chain alpha-carboxyacyl-CoA. ATP + Very-long-chain acyl-CoA + HCO3- <=> ADP + Orthophosphate + Very-long-chain alpha-carboxyacyl-CoA (R13256, EC 6.4.1.-). Catalysed by acetyl-CoA/propionyl-CoA/long-chain acyl-CoA carboxylase, biotin carboxylase, biotin carboxyl carrier protein: accC_1.
- Apo-[acyl-carrier protein] => Acyl-carrier protein. CoA + Apo-[acyl-carrier protein] <=> Adenosine 3',5'-bisphosphate + Acyl-carrier protein (R01625, EC 2.7.8.7). Catalysed by holo-[acyl-carrier protein] synthase: acpS (NCTC12003_01412).

The pathway described above: Mycolic acid biosynthesis - Providencia heimbachae
KEGG pathway phei00074
Class: Metabolism > Lipid metabolism
